One subsystem of ecModel_batch_improved (Yeast-Species-GEMs, ec_Kluyveromyces_lactis_GEM), a genome-scale metabolic model of Kluyveromyces lactis: 33 reactions and 20 genes.

1. 2-dehydropantoate 2-reductase, EC 1.1.1.169
   2-dehydropantoate + H+ + NADPH -> (R)-pantoate + NADP(+)  (cytoplasm)
   Genes: Q6CT82_KLULA

2. pantothenate synthase, EC 6.3.2.1
   (R)-pantoate + ATP + beta-alanine -> (R)-pantothenate + AMP + diphosphate + H+  (cytoplasm)
   Genes: Q6CXJ5_KLULA or Q6CNF4_KLULA or Q6CVJ1_KLULA or Q6CWY4_KLULA or Q6CL28_KLULA

3. pantothenate kinase, EC 2.7.1.33
   (R)-pantothenate + ATP -> (R)-4'-phosphopantothenic acid + ADP + H+  (cytoplasm)
   Genes: Q6CV06_KLULA

4. phosphopantothenate-cysteine ligase, EC 6.3.2.5
   (R)-4'-phosphopantothenic acid + CTP + L-cysteine -> CMP + diphosphate + H+ + N-[(R)-4-phosphonopantothenoyl]-L-cysteine  (cytoplasm)
   Genes: Q6CNZ5_KLULA

5. phosphopantothenoylcysteine decarboxylase, EC 4.1.1.36
   H+ + N-[(R)-4-phosphonopantothenoyl]-L-cysteine -> CO2 + pantetheine 4'-phosphate  (cytoplasm)
   Genes: (Q6CMR1_KLULA and Q6CJS7_KLULA) or Q6CMR1_KLULA

6. pantetheine-phosphate adenylyltransferase, EC 2.7.7.3
   ATP + H+ + pantetheine 4'-phosphate -> 3'-dephospho-CoA + diphosphate  (cytoplasm)
   Genes: Q6CTB3_KLULA

7. dephospho-CoA kinase, EC 2.7.1.24
   3'-dephospho-CoA + ATP -> ADP + CoA + H+  (mitochondrion)
   Genes: Q6CQ99_KLULA

8. L-aminoadipate-semialdehyde dehydrogenase (NADPH), EC 1.2.1.31, 1.2.1.95, 2.7.8.7
   ATP + H+ + L-2-aminoadipate + NADPH -> AMP + diphosphate + L-allysine + NADP(+)  (cytoplasm)
   Genes: Q6CVV0_KLULA and Q6CNY7_KLULA

9. 2-aceto-2-hydroxybutanoate synthase (arm)
   2-oxobutanoate + H+ + pyruvate -> pmet_r_0016  (mitochondrion)
   Genes: (Q6CKA0_KLULA and Q6CVE8_KLULA) or Q6CVE8_KLULA

10. 2-aceto-2-hydroxybutanoate synthase (No1)
   pmet_r_0016 [mitochondrion] + 1.7253e-05 prot_Q6CKA0 [cytoplasm] + 1.7253e-05 prot_Q6CVE8 [cytoplasm] -> (S)-2-acetyl-2-hydroxybutanoate [mitochondrion] + CO2 [mitochondrion]
   Genes: Q6CKA0_KLULA and Q6CVE8_KLULA

11. ketol-acid reductoisomerase (2-aceto-2-hydroxybutanoate) (No1)
   (S)-2-acetyl-2-hydroxybutanoate [mitochondrion] + H+ [mitochondrion] + NADPH [mitochondrion] + 0.00039683 prot_Q6CY71 [cytoplasm] -> (2R,3R)-2,3-dihydroxy-3-methylpentanoate [mitochondrion] + NADP(+) [mitochondrion]
   Genes: Q6CY71_KLULA

12. dihydroxy-acid dehydratase (2,3-dihydroxy-3-methylpentanoate), EC 4.2.1.9
   (2R,3R)-2,3-dihydroxy-3-methylpentanoate -> (S)-3-methyl-2-oxopentanoate + H2O  (mitochondrion)
   Genes: Q6CJ26_KLULA

13. isoleucine transaminase (reversible) (No1)
   (S)-3-methyl-2-oxopentanoate [mitochondrion] + L-glutamate [mitochondrion] + 2.584e-07 prot_Q6CX88 [cytoplasm] -> 2-oxoglutarate [mitochondrion] + L-isoleucine [mitochondrion]
   Genes: Q6CX88_KLULA

14. isoleucine transaminase (No1)
   2-oxoglutarate [mitochondrion] + L-isoleucine [mitochondrion] + 2.584e-07 prot_Q6CX88 [cytoplasm] -> (S)-3-methyl-2-oxopentanoate [mitochondrion] + L-glutamate [mitochondrion]
   Genes: Q6CX88_KLULA

15. leucine transaminase (reversible) (No1)
   4-methyl-2-oxopentanoate [mitochondrion] + L-glutamate [mitochondrion] + 2.584e-07 prot_Q6CX88 [cytoplasm] -> 2-oxoglutarate [mitochondrion] + L-leucine [mitochondrion]
   Genes: Q6CX88_KLULA

16. leucine transaminase (No1)
   2-oxoglutarate [mitochondrion] + L-leucine [mitochondrion] + 3.0933e-07 prot_Q6CX88 [cytoplasm] -> 4-methyl-2-oxopentanoate [mitochondrion] + L-glutamate [mitochondrion]
   Genes: Q6CX88_KLULA

17. valine transaminase, mitochondiral (reversible) (No1)
   3-methyl-2-oxobutanoate [mitochondrion] + L-glutamate [mitochondrion] + 2.584e-07 prot_Q6CX88 [cytoplasm] -> 2-oxoglutarate [mitochondrion] + L-valine [mitochondrion]
   Genes: Q6CX88_KLULA

18. valine transaminase, mitochondiral (No1)
   2-oxoglutarate [mitochondrion] + L-valine [mitochondrion] + 2.2474e-07 prot_Q6CX88 [cytoplasm] -> 3-methyl-2-oxobutanoate [mitochondrion] + L-glutamate [mitochondrion]
   Genes: Q6CX88_KLULA

19. 3-methyl-2-oxobutanoate hydroxymethyltransferase (No1)
   3-methyl-2-oxobutanoate [mitochondrion] + 5,10-methylenetetrahydrofolate [mitochondrion] + H2O [mitochondrion] + 0.004902 prot_Q6CLY9 [cytoplasm] -> 2-dehydropantoate [mitochondrion] + THF [mitochondrion]
   Genes: Q6CLY9_KLULA

20. 2-aceto-2-hydroxybutanoate synthase (No2)
   pmet_r_0016 [mitochondrion] + 1.7253e-05 prot_Q6CVE8 [cytoplasm] -> (S)-2-acetyl-2-hydroxybutanoate [mitochondrion] + CO2 [mitochondrion]
   Genes: Q6CVE8_KLULA

21. 2-oxo-4-methyl-3-carboxypentanoate decarboxylation (No1)
   (2S)-2-isopropyl-3-oxosuccinate + H+ + 2.2474e-07 prot_Q6CX88 -> 4-methyl-2-oxopentanoate + CO2  (cytoplasm)
   Genes: Q6CX88_KLULA

22. leucine transaminase (reversible) (No1)
   4-methyl-2-oxopentanoate + L-glutamate + 2.584e-07 prot_Q6CX88 -> 2-oxoglutarate + L-leucine  (cytoplasm)
   Genes: Q6CX88_KLULA

23. isoleucine transaminase (No1)
   2-oxoglutarate + L-isoleucine + 2.584e-07 prot_Q6CX88 -> (S)-3-methyl-2-oxopentanoate + L-glutamate  (cytoplasm)
   Genes: Q6CX88_KLULA

24. isoleucine transaminase (reversible) (No1)
   (S)-3-methyl-2-oxopentanoate + L-glutamate + 2.584e-07 prot_Q6CX88 -> 2-oxoglutarate + L-isoleucine  (cytoplasm)
   Genes: Q6CX88_KLULA

25. leucine transaminase (No1)
   2-oxoglutarate + L-leucine + 3.0933e-07 prot_Q6CX88 -> 4-methyl-2-oxopentanoate + L-glutamate  (cytoplasm)
   Genes: Q6CX88_KLULA

26. valine transaminase (reversible) (No1)
   3-methyl-2-oxobutanoate + L-glutamate + 2.584e-07 prot_Q6CX88 -> 2-oxoglutarate + L-valine  (cytoplasm)
   Genes: Q6CX88_KLULA

27. valine transaminase (No1)
   2-oxoglutarate + L-valine + 2.2474e-07 prot_Q6CX88 -> 3-methyl-2-oxobutanoate + L-glutamate  (cytoplasm)
   Genes: Q6CX88_KLULA

28. 2-oxo-4-methyl-3-carboxypentanoate decarboxylation (No1)
   (2S)-2-isopropyl-3-oxosuccinate [mitochondrion] + H+ [mitochondrion] + 2.2474e-07 prot_Q6CX88 [cytoplasm] -> 4-methyl-2-oxopentanoate [mitochondrion] + CO2 [mitochondrion]
   Genes: Q6CX88_KLULA

29. acetolactate synthase (arm)
   H+ + 2 pyruvate -> pmet_r_0097  (mitochondrion)
   Genes: (Q6CKA0_KLULA and Q6CVE8_KLULA) or Q6CVE8_KLULA

30. acetolactate synthase (No1)
   3.4507e-05 prot_Q6CKA0 [cytoplasm] + 3.4507e-05 prot_Q6CVE8 [cytoplasm] + pmet_r_0097 [mitochondrion] -> 2-acetyllactic acid [mitochondrion] + CO2 [mitochondrion]
   Genes: Q6CKA0_KLULA and Q6CVE8_KLULA

31. acetohydroxy acid isomeroreductase (No1)
   2-acetyllactic acid [mitochondrion] + H+ [mitochondrion] + NADPH [mitochondrion] + 0.00039683 prot_Q6CY71 [cytoplasm] -> (R)-2,3-dihydroxy-3-methylbutanoate [mitochondrion] + NADP(+) [mitochondrion]
   Genes: Q6CY71_KLULA

32. dihydroxy-acid dehydratase (2,3-dihydroxy-3-methylbutanoate), EC 4.2.1.9
   (R)-2,3-dihydroxy-3-methylbutanoate -> 3-methyl-2-oxobutanoate + H2O  (mitochondrion)
   Genes: Q6CJ26_KLULA

33. acetolactate synthase (No2)
   3.4507e-05 prot_Q6CVE8 [cytoplasm] + pmet_r_0097 [mitochondrion] -> 2-acetyllactic acid [mitochondrion] + CO2 [mitochondrion]
   Genes: Q6CVE8_KLULA

Genes: Q6CT82_KLULA, Q6CQ99_KLULA, Q6CJ26_KLULA, Q6CVV0_KLULA, Q6CNY7_KLULA, Q6CTB3_KLULA, Q6CV06_KLULA, Q6CXJ5_KLULA, Q6CNF4_KLULA, Q6CVJ1_KLULA, Q6CWY4_KLULA, Q6CL28_KLULA, Q6CNZ5_KLULA, Q6CMR1_KLULA, Q6CJS7_KLULA, Q6CKA0_KLULA, Q6CVE8_KLULA, Q6CX88_KLULA, Q6CLY9_KLULA, Q6CY71_KLULA

Subsystem: Pantothenate and CoA biosynthesis